Wybutosine-tRNA(Phe) biosynthesis in Penicillium steckii

Class: tRNA modification. Proteins placed by automatic annotation (unreviewed entries).

Member: tRNA 4-demethylwyosine synthase (AdoMet-dependent) (EC 4.1.3.44). Genes: PENSTE_c004G06329 (A0A1V6TMD1)
  N(1)-methylguanosine(37) in tRNA(Phe) + pyruvate + S-adenosyl-L-methionine = 4-demethylwyosine(37) in tRNA(Phe) + 5'-deoxyadenosine + L-methionine + CO2 + H2O [RHEA:36347]
Member: tRNA(Phe) (4-demethylwyosine(37)-C(7)) aminocarboxypropyltransferase (EC 2.5.1.114). Genes: PENSTE_c004G08744 (A0A1V6TN09)
  4-demethylwyosine(37) in tRNA(Phe) + S-adenosyl-L-methionine = 4-demethyl-7-[(3S)-3-amino-3-carboxypropyl]wyosine(37) in tRNA(Phe) + S-methyl-5'-thioadenosine + H(+) [RHEA:36355]
Member: tRNA(Phe) {7-[3-amino-3-(methoxycarbonyl)propyl]wyosine(37)-N}-methoxycarbonyltransferase (EC 2.3.1.231); tRNA(Phe) [7-(3-amino-3-carboxypropyl)wyosine(37)-O]-methyltransferase (EC 2.1.1.290). Genes: PENSTE_c004G00608 (A0A1V6TP31)
  7-[(3S)-(3-amino-3-methoxycarbonyl)propyl]wyosine(37) in tRNA(Phe) + S-adenosyl-L-methionine + CO2 = wybutosine(37) in tRNA(Phe) + S-adenosyl-L-homocysteine + 2 H(+) [RHEA:37119]
  7-[(3S)-3-amino-3-carboxypropyl]wyosine(37) in tRNA(Phe) + S-adenosyl-L-methionine = 7-[(3S)-(3-amino-3-methoxycarbonyl)propyl]wyosine(37) in tRNA(Phe) + S-adenosyl-L-homocysteine [RHEA:36903]
